Brassinosteroid biosynthesis - Cryptomeria japonica (Japanese cedar)
KEGG pathway cjf00905
Organism: Cryptomeria japonica (Japanese cedar) (Eukaryotes > Plants > other Seed plants > Cypress family)
Derived from the reference map by orthology, which does not show that the pathway is active here.
Class: Metabolism > Metabolism of terpenoids and polyketides

Brassinosteroids are a group of plant steroid hormones that regulate growth and development. More than fifty naturally occurring brassinosteroids have been identified in a wide range of plant species. The most abundant and widely occurring brassinosteroids are C28 steroids, and among them brassinolide (BL) is the most biologically active. Plants have multiple pathways for biosynthesis of BL, which are derived from the steroid biosynthetic pathway. Two pathways from campestanol to castasterone (CS), C6 oxidation and the late-C6 oxidation pathways, operate in many plants. Another branching pathway, the early-C22 oxidation pathway, was demonstrated using a brassinosteroid-deficient mutant of Arabidopsis thaliana. Recently, a new shortcut pathway from campesterol to 6-deoxotyphasterol was demonstrated by a functional analysis of cytochrome P450 monooxygenases responsible for brassinosteroid biosynthesis. Thus, at least four pathways are involved in the biosynthesis of CS, and CS is further metabolized to BL by lactonization of the B ring.

Reactions
- 22alpha-Hydroxy-campesterol => (22S)-22-Hydroxycampest-4-en-3-one. 22alpha-Hydroxy-campesterol + [Reduced NADPH---hemoprotein reductase] + Oxygen <=> (22S)-22-Hydroxycampest-4-en-3-one + [Oxidized NADPH---hemoprotein reductase] + 2 H2O (R07446, EC 1.14.19.79). Catalysed by 3beta,22alpha-dihydroxysteroid 3-dehydrogenase: 131075634.
- (22S)-22-Hydroxycampest-4-en-3-one => 22alpha-Hydroxy-5alpha-campestan-3-one. (22S)-22-Hydroxycampest-4-en-3-one + NADPH + H+ <=> 22alpha-Hydroxy-5alpha-campestan-3-one + NADP+ (R07447, EC 1.3.1.22). Catalysed by steroid 5-alpha-reductase: 131044729.
- 6-Deoxotyphasterol => 6-Deoxocastasterone. 6-Deoxotyphasterol + NADPH + H+ + Oxygen <=> 6-Deoxocastasterone + NADP+ + H2O (R07474, EC 1.14.-.-). Catalysed by typhasterol/6-deoxotyphasterol 2alpha-hydroxylase: 131031366, 131043458, 131052179, 131060729, 131074351, 131079330, 131858525, 131858532, 131871348, 131873651.
- Campest-4-en-3-one => 5alpha-Campestan-3-one. Campest-4-en-3-one + NADPH + H+ <=> 5alpha-Campestan-3-one + NADP+ (R07429, EC 1.3.1.22). Catalysed by steroid 5-alpha-reductase: 131044729.
- Typhasterol => Castasterone. Typhasterol + NADPH + H+ + Oxygen <=> Castasterone + NADP+ + H2O (R07470, EC 1.14.-.-). Catalysed by typhasterol/6-deoxotyphasterol 2alpha-hydroxylase: 131031366, 131043458, 131052179, 131060729, 131074351, 131079330, 131858525, 131858532, 131871348, 131873651.
- Brassinolide <=> 26-Hydroxybrassinolide (R09762, EC 1.14.-.-). Catalysed by PHYB activation tagged suppressor 1: 131038721, 131038734, 131038737, 131038745, 131038753, 131038767, 131052356, 131074265, 131076644, 131076899, 131076914, 131076929, 131076935, 131076945, 131076951, 131855801, 131859322, 131859392, 131859455, 131875752.
- Castasterone <=> 26-Hydroxycastasterone (R09761, EC 1.14.-.-). Catalysed by PHYB activation tagged suppressor 1: 131038721, 131038734, 131038737, 131038745, 131038753, 131038767, 131052356, 131074265, 131076644, 131076899, 131076914, 131076929, 131076935, 131076945, 131076951, 131855801, 131859322, 131859392, 131859455, 131875752.
- 6-Deoxoteasterone <=> 3-Dehydro-6-deoxoteasterone. 6-Deoxoteasterone + [Reduced NADPH---hemoprotein reductase] + Oxygen <=> 3-Dehydro-6-deoxoteasterone + [Oxidized NADPH---hemoprotein reductase] + 2 H2O (R12965, EC 1.14.19.79). Catalysed by 3beta,22alpha-dihydroxysteroid 3-dehydrogenase: 131075634.
